Phosphatidylcholine biosynthesis in Kluyveromyces lactis NRRL Y-1140

Class: Phospholipid metabolism. Proteins placed by automatic annotation (unreviewed entries).

Member: phosphatidyl-N-methylethanolamine N-methyltransferase (EC 2.1.1.71). Genes: KLLA0_B14234g (Q6CV75)
  a 1,2-diacyl-sn-glycero-3-phospho-N-methylethanolamine + S-adenosyl-L-methionine = a 1,2-diacyl-sn-glycero-3-phospho-N,N-dimethylethanolamine + S-adenosyl-L-homocysteine + H(+) [RHEA:32735]
  a 1,2-diacyl-sn-glycero-3-phospho-N,N-dimethylethanolamine + S-adenosyl-L-methionine = a 1,2-diacyl-sn-glycero-3-phosphocholine + S-adenosyl-L-homocysteine + H(+) [RHEA:32739]
